Organism: Tarenaya hassleriana
Source: MapMan bin assignment (PLAZA 5.0)

Genes assigned to this bin (13):
THA.LOC104799989 THA.LOC104801370 THA.LOC104802076 THA.LOC104802638 THA.LOC104810350 THA.LOC104811917 THA.LOC104817363 THA.LOC104820239 THA.LOC104822444 THA.LOC104824480 THA.LOC104825614 THA.LOC104825878 THA.LOC104826721

MapMan bin: Protein homeostasis > ubiquitin-proteasome system > ubiquitin-fold protein conjugation > ubiquitin conjugation (ubiquitylation) > ubiquitin-ligase E3 activities > RING-domain E3 ligase activities > E3 ubiquitin ligase (SINA)
Identifier: 19.2.2.1.4.3.5
Parent bin: Protein homeostasis > ubiquitin-proteasome system > ubiquitin-fold protein conjugation > ubiquitin conjugation (ubiquitylation) > ubiquitin-ligase E3 activities > RING-domain E3 ligase activities
